Isopentenyl diphosphate biosynthesis via DXP pathway in Nocardioides agri

Class: Isoprenoid biosynthesis. Proteins placed by automatic annotation (unreviewed entries).

Sub-pathway: isopentenyl diphosphate from 1-deoxy-D-xylulose 5-phosphate
Step 1 of 6: 1-deoxy-D-xylulose-5-phosphate reductoisomerase (EC 1.1.1.267). Genes: dxr (GON03_03610, A0A6L6XRL9)
  2-C-methyl-D-erythritol 4-phosphate + NADP(+) = 1-deoxy-D-xylulose 5-phosphate + NADPH + H(+) [RHEA:13717]
Step 2 of 6: 2-C-methyl-D-erythritol 4-phosphate cytidylyltransferase (EC 2.7.7.60). Genes: ispD (GON03_14625, A0A6L6XTT3)
  2-C-methyl-D-erythritol 4-phosphate + CTP + H(+) = 4-CDP-2-C-methyl-D-erythritol + diphosphate [RHEA:13429]
Step 3 of 6: 4-(cytidine 5'-diphospho)-2-C-methyl-D-erythritol kinase (EC 2.7.1.148). Genes: ispE (GON03_15975, A0A6L6XV65)
  4-CDP-2-C-methyl-D-erythritol + ATP = 4-CDP-2-C-methyl-D-erythritol 2-phosphate + ADP + H(+) [RHEA:18437]
Step 4 of 6: 2-C-methyl-D-erythritol 2,4-cyclodiphosphate synthase (EC 4.6.1.12). Genes: ispF (GON03_09050, A0A6L6XPY7)
  4-CDP-2-C-methyl-D-erythritol 2-phosphate = 2-C-methyl-D-erythritol 2,4-cyclic diphosphate + CMP [RHEA:23864]
Step 5 of 6: (E)-4-hydroxy-3-methylbut-2-enyl-diphosphate synthase (flavodoxin) (EC 1.17.7.3). Genes: ispG (GON03_03600, A0A6L6XNE9)
  (2E)-4-hydroxy-3-methylbut-2-enyl diphosphate + oxidized [flavodoxin] + H2O + 2 H(+) = 2-C-methyl-D-erythritol 2,4-cyclic diphosphate + reduced [flavodoxin] [RHEA:43604]
Step 6 of 6: 4-hydroxy-3-methylbut-2-enyl diphosphate reductase (EC 1.17.7.4). Genes: ispH (GON03_07060, A0A6L6XQI2)
  dimethylallyl diphosphate + 2 oxidized [2Fe-2S]-[ferredoxin] + H2O = (2E)-4-hydroxy-3-methylbut-2-enyl diphosphate + 2 reduced [2Fe-2S]-[ferredoxin] + 2 H(+) [RHEA:24825]
  isopentenyl diphosphate + 2 oxidized [2Fe-2S]-[ferredoxin] + H2O = (2E)-4-hydroxy-3-methylbut-2-enyl diphosphate + 2 reduced [2Fe-2S]-[ferredoxin] + 2 H(+) [RHEA:24488]
